Organism: Solanum lycopersicum
Source: MapMan bin assignment (PLAZA 5.0)

Genes assigned to this bin (5):
LOC101245740, LOC101245853, LOC101246632, LOC101252371, LOC101252694

MapMan bin: Protein modification > phosphorylation > CMGC protein kinase superfamily > protein kinase (DYRK)
Identifier: 18.4.3.3
Parent bin: Protein modification > phosphorylation > CMGC protein kinase superfamily
